Protein translocation > nucleus > nucleocytoplasmic transport > nuclear pore complex (NPC) > inner ring > scaffold nucleoporin (NUP205)
Spirodela polyrhiza, MapMan bin assignment (PLAZA 5.0)

Identifier: 23.5.1.1.2.1
Parent bin: Protein translocation > nucleus > nucleocytoplasmic transport > nuclear pore complex (NPC) > inner ring

Genes assigned to this bin (1):
- Spipo21G0002100
